Organism: Glutamicibacter creatinolyticus. Proteins placed by automatic annotation (unreviewed entries).

Other members. Genes: lspA (GcLGCM259_1835, A0A5B7WWT3)

Pathway: lipoprotein biosynthesis (signal peptide cleavage) (protein modification) in Glutamicibacter creatinolyticus.
